Urea degradation in Edaphosphingomonas fennica

Class: Nitrogen metabolism. Proteins placed by automatic annotation (unreviewed entries).

Sub-pathway: CO(2) and NH(3) from urea (urease route)
Step 1 of 1: urease (EC 3.5.1.5). Genes: ureA (CV103_17755, A0A2T4HNF2), ureB (CV103_17760, A0A2T4HNF3), ureC (CV103_17765, A0A2T4HNG2)
  urea + 2 H2O + H(+) = hydrogencarbonate + 2 NH4(+) [RHEA:20557]
